Organism: Lonicera japonica
Source: MapMan bin assignment (PLAZA 5.0)

Genes assigned to this bin (3):
- Lj1C49G14
- Lj3C1015T9
- Lj3C730T4

MapMan bin: Amino acid metabolism > biosynthesis > aspartate family > aspartate-derived amino acids > methionine > S-methylmethionine cycle > homocysteine S-methyltransferase
Identifier: 4.1.2.2.6.3.1
Parent bin: Amino acid metabolism > biosynthesis > aspartate family > aspartate-derived amino acids > methionine > S-methylmethionine cycle
